Polypeptide chain elongation in Vitis vinifera

Class: Protein biosynthesis. Proteins placed by automatic annotation (unreviewed entries).

Other members. Genes: VIT_06s0004g00460 (D7SLK8), VIT_15s0021g02450 (D7SLS6), VIT_08s0058g01310 (D7SQZ0), VIT_00s0323g00080 (F6HHS2)
